CRISPR-Cas system in Actibacterium EMB200-NS6

Genome GCF_001305615.1 (Alphaproteobacteria); 6 of 46 orthologous groups present.

- Cas3, CRISPR-Cas type I system-associated endonuclease/helicase Cas3 (COG1203): TQ29_RS02830 (WP_162231803.1, 817 aa)
- Cas1, CRISPR-Cas system-associated integrase Cas1 (COG1518): TQ29_RS02860 (WP_054537936.1, 313 aa)
- Cas5, CRISPR/Cas system-associated protein Cas5, RAMP superfamily (COG1688): TQ29_RS02850 (WP_054537935.1, 240 aa)
- Cas6e, CRISPR-Cas system endoribonuclease Cas6e, RAMP superfamily (COG5934): TQ29_RS02845 (WP_054537934.1, 352 aa)
- Cas8e, CRISPR-Cas system type I-E effector complex large subunit Cas8e (COG5942): TQ29_RS02835 (WP_054537932.1, 503 aa)
- Cse2gr11, CRISPR-Cas system type I-E effector complex small subunit Cse2 (COG5949): TQ29_RS02840 (WP_054537933.1, 167 aa)
Not found in this genome: Csm5 (COG1332), Cmr4 (COG1336), Csm3 (COG1337), Cas2 (COG1343), Cas10 (COG1353), Cmr1 (COG1367), Csm2 (COG1421), Cas4 (COG1468), Csx1 (COG1517), Csm4 (COG1567), Cas6 (COG1583), Cmr6 (COG1604), Cmr3 (COG1769), Cas7 (COG1857), Cas3 (COG2254), Cmr5 (COG3337), Csa3 (COG3415), Cas9 (COG3513), Cas7 (COG3649), Csm6 (COG4006), Cas4 (COG4343), Cas6a (COG5551), Cas10d (COG5930), Cas12a (COG5931), Cas3f (COG5932), Cas5f (COG5933), Cas6f (COG5935), Cas7f (COG5936), Cas8a4 (COG5937), Cas8b1 (COG5938), Cas8b2 (COG5939), Cas8b3 (COG5940), Cas8c (COG5941), Cas8f (COG5943), Cas8g1 (COG5944), Csb1gr7 (COG5945), Csb5gr5 (COG5946), Csc1gr5 (COG5947), Csc2gr7 (COG5948), Csx10gr5 (COG5950)
